One subsystem of phaeogem Pylaiella littoralis, a genome-scale metabolic model of Pylaiella littoralis: 3 reactions and 11 genes.

1. beta-D-Glucose 6-phosphate ketol-isomerase
   α-D-glucose 6-phosphate <=> β-D-fructofuranose 6-phosphate  (cytosol)
   Genes: (P_littoralis_Contig512_3_1) or (P_littoralis_Contig174_29_6) or (P_littoralis_Contig515_18_7) or (P_littoralis_Contig154_92_1)

2. D-fructose-6-phosphate amidotransferase
   β-D-fructofuranose 6-phosphate + L-glutamine <=> D-glucosamine 6-phosphate + L-glutamate  (cytosol)
   Genes: (P_littoralis_Contig109_44_1) or (P_littoralis_Contig263_34_3) or (P_littoralis_Contig732_14_2 and P_littoralis_Contig655_11_4) or (P_littoralis_Contig109_44_1 and P_littoralis_Contig732_14_2 and P_littoralis_Contig655_11_4)

3. RXN-13760
   UTP + N-acetyl-α-D-galactosamine 1-phosphate + H+ => diphosphate + UDP-N-acetyl-α-D-galactosamine  (cytosol)
   Genes: (P_littoralis_Contig351_3_2) or (P_littoralis_Contig33_163_1) or (P_littoralis_Contig230_73_1)

Subsystem: UDP-N-acetyl-D-galactosamine biosynthesis III